# Cell cycle organisation > mitosis and meiosis > metaphase to anaphase transition > Anaphase-Promoting Complex/Cyclosome (APC/C)-dependent ubiquitination > APC/C E3 ubiquitin protein ligase complex > catalytic core subcomplex > component APC11

Organism: Triticum turgidum
Source: MapMan bin assignment (PLAZA 5.0)

Genes assigned to this bin (1):
- TRITD4Bv1G116920

Identifier: 13.3.3.1.1.3.3
Parent bin: Cell cycle organisation > mitosis and meiosis > metaphase to anaphase transition > Anaphase-Promoting Complex/Cyclosome (APC/C)-dependent ubiquitination > APC/C E3 ubiquitin protein ligase complex > catalytic core subcomplex
